Carbohydrate-active enzymes of one genome, by CAZy family (locus or protein name [GenBank protein]).
Glycoside Hydrolases (GH) in 55 proteins; GlycosylTransferases (GT) in 41 proteins; Carbohydrate Esterases (CE) in 1 proteins; Auxiliary Activitys (AA) in 1 proteins; Carbohydrate-Binding Modules (CBM) in 14 proteins

GH1 (10): A8P51_09085 [ANM74557.1]; A8P51_06255 [ANM74028.1]; A8P51_14840 [ANM75617.1]; A8P51_05735 [ANM73927.1]; A8P51_07630 [ANM74280.1]; A8P51_06190 [ANM74015.1]; A8P51_03655 [ANM73531.1]; A8P51_06195 [ANM74016.1]; A8P51_08185 [ANM74388.1]; A8P51_09080 [ANM74556.1]
GH2 (1): A8P51_06370 [ANM74049.1]
GH13 (10): A8P51_05375 [ANM73857.1]; A8P51_05745 [ANM73929.1]; A8P51_10765 [ANM75831.1]; A8P51_04640 [ANM73719.1]; A8P51_07330 [ANM74225.1]; A8P51_05680 [ANM73916.1]; A8P51_04690 [ANM73729.1]; A8P51_04715 [ANM73734.1]; A8P51_04365 [ANM73667.1]; A8P51_04625 [ANM73716.1]
GH20 (1): A8P51_05660 [ANM73912.1]
GH25 (5): A8P51_14980 [ANM75641.1]; A8P51_08930 [ANM74530.1]; A8P51_07795 [ANM74312.1]; A8P51_00980 [ANM73050.1]; A8P51_13445 [ANM75843.1]
GH25+CBM50 (2): A8P51_10465 [ANM75829.1]; A8P51_12210 [ANM75124.1]
GH31 (1): A8P51_06160 [ANM74009.1]
GH32 (1): A8P51_04650 [ANM73721.1]
GH36 (2): A8P51_04660 [ANM73723.1]; A8P51_06360 [ANM74047.1]
GH38 (1): A8P51_05725 [ANM73925.1]
GH42 (1): A8P51_06435 [ANM74062.1]
GH65 (4): A8P51_13605 [ANM75384.1]; A8P51_06175 [ANM74012.1]; A8P51_05360 [ANM73854.1]; A8P51_04680 [ANM73727.1]
GH73 (2): A8P51_09645 [ANM74665.1]; A8P51_01065 [ANM73067.1]
GH78 (2): A8P51_06415 [ANM74058.1]; A8P51_06425 [ANM74060.1]
GH85+CBM32 (1): A8P51_04675 [ANM73726.1]
GH92 (1): A8P51_05710 [ANM73922.1]
GH125 (1): A8P51_05720 [ANM73924.1]
GH170 (3): A8P51_06200 [ANM74017.1]; A8P51_09160 [ANM74571.1]; A8P51_06260 [ANM74029.1]
GHnc (1): A8P51_12170 [ANM75117.1]
GT2 (13): A8P51_14470 [ANM75546.1]; A8P51_12255 [ANM75132.1]; A8P51_00725 [ANM73004.1]; A8P51_00760 [ANM73010.1]; A8P51_11855 [ANM75055.1]; A8P51_13195 [ANM75310.1]; A8P51_09385 [ANM74614.1]; A8P51_00875 [ANM73032.1]; A8P51_00730 [ANM73005.1]; A8P51_11680 [ANM75022.1]; A8P51_14740 [ANM75598.1]; A8P51_00860 [ANM73029.1]; A8P51_09060 [ANM74552.1]
GT4 (16): A8P51_04335 [ANM73661.1]; A8P51_00475 [ANM72955.1]; A8P51_08810 [ANM74509.1]; A8P51_00275 [ANM72931.1]; A8P51_11840 [ANM75052.1]; A8P51_00310 [ANM72938.1]; A8P51_00775 [ANM73013.1]; A8P51_11845 [ANM75053.1]; A8P51_00770 [ANM73012.1]; A8P51_08815 [ANM74510.1]; A8P51_09605 [ANM74657.1]; A8P51_00480 [ANM72956.1]; A8P51_00855 [ANM73028.1]; A8P51_00895 [ANM73034.1]; A8P51_10155 [ANM74762.1]; A8P51_00280 [ANM72932.1]
GT5 (1): A8P51_05385 [ANM73859.1]
GT26 (1): A8P51_03135 [ANM73446.1]
GT28 (1): A8P51_11470 [ANM74982.1]
GT35 (1): A8P51_05380 [ANM73858.1]
GT51 (2): A8P51_13510 [ANM75368.1]; A8P51_14800 [ANM75609.1]
GT111 (1): A8P51_00690 [ANM72997.1]
GT119 (3): A8P51_11690 [ANM75023.1]; A8P51_10655 [ANM74850.1]; A8P51_12230 [ANM75127.1]
GT125 (2): A8P51_00705 [ANM73000.1]; A8P51_00850 [ANM73027.1]
CE9 (1): A8P51_03145 [ANM73448.1]
AA10 (1): A8P51_13725 [ANM75408.1]
CBM34+GH13 (1): A8P51_09205 [ANM74580.1]
CBM48+GH13 (1): A8P51_05400 [ANM73862.1]
CBM50 (5): A8P51_04180 [ANM73631.1]; A8P51_06625 [ANM74096.1]; A8P51_12965 [ANM75268.1]; A8P51_08805 [ANM74508.1]; A8P51_08800 [ANM74507.1]
CBM50+CBM50 (1): A8P51_11595 [ANM75007.1]
CBM50+GHnc (3): A8P51_08170 [ANM74385.1]; A8P51_08165 [ANM74384.1]; A8P51_04185 [ANM73632.1]

This is Lactiplantibacillus plantarum NCU116.